Alcoholic liver disease - Panthera pardus (leopard)
KEGG pathway ppad04936
Organism: Panthera pardus (leopard) (Eukaryotes > Animals > Mammals > Carnivora)
Projected from a reference pathway through KEGG orthologs, so not all of it need apply to this organism.
Class: Human Diseases > Endocrine and metabolic disease

Interactions and regulation (reference wiring, genes placed by orthology)
- Key: -> activation, -| inhibition, => induced expression, =| repressed expression, --- binding, -+- dissociation, ..> indirect effect, -/- lost interaction, ... state change.
- C2 -> C3/109261022 [C3]
- C3/109261022 [C3] -> C3AR1
- C3AR1 -> NFKB1/RELA (indirect effect)
- NFKB1/RELA -/- NFKBIA
- NFKB1/RELA => TNF; IL1B; IL6; IL12A/IL12B; CXCL8
- 109260502 [C4] -> C3/109261022 [C3]
- 109269880 [C5]/109269885 [C5] -> C5AR1
- C5AR1 -> NFKB1/RELA (indirect effect)
- CD14 -> TLR4
- TLR4 -> the complex of MYD88 + TIRAP
- Ethanol -> C1QA/C1QB/C1QC
- Ethanol -> IL17A (indirect effect)
- IL17A -> the complex of IL17RA + IL17RC
- the complex of IL17RA + IL17RC -> NFKBIA (indirect effect)
- the complex of LY96 + TLR4 -> TICAM1
- TICAM1 -> the complex of TRAF3 + TRAF6
- MYD88 -> the complex of IRAK1 + IRAK4
- the complex of IRAK1 + IRAK4 -> TRAF6
- TRAF6 -> the complex of MAP3K7 + TAB1 + TAB2
- the complex of MAP3K7 + TAB1 + TAB2 -> CHUK group (CHUK, IKBKB, IKBKG, 109261721 [IKBKG]) (phosphorylation)
- CHUK group phosphorylates NFKBIA
- TRAF3 -> the complex of TBK1 + IKBKE
- the complex of TBK1 + IKBKE -> IRF3 (phosphorylation)
- IRF3 => 109247112 [IFNA] group (109247112 [IFNA], 109247120 [IFNA], 109247123 [IFNA], 109261306 [IFNA], 109261307 [IFNA]); IFNB1
- NFKB1/RELA => 109277737 [CXCL1_2_3]
- FASLG -> FAS
- FAS -> FADD
- FADD -> CASP8
- CASP8 -> CASP3
- TNF -> TNFRSF1A
- TNFRSF1A -> the complex of FADD + TRADD; the complex of RIPK1 + TRADD
- TNFRSF1A -> SREBF1 (indirect effect)
- the complex of FADD + TRADD -> CASP8
- the complex of RIPK1 + TRADD -> the complex of MAP3K7 + TAB3 + TAB2
- the complex of MAP3K7 + TAB3 + TAB2 -> CHUK group (phosphorylation)
- SREBF1 -> SREBF1 (indirect effect)
- SREBF1 => FASN; ACACA; SCD/SCD5; LPIN2/LPIN1/LPIN3
- TRA2A/TRA2B -> LPIN2/LPIN1/LPIN3
- LPIN2/LPIN1/LPIN3 -> the complex of PPARA + PPARGC1A
- LPIN2/LPIN1/LPIN3 -| SREBF1
- the complex of PPARA + PPARGC1A => CPT1A; ACADVL; ACADM; ACOX3/ACOX1; FABP1
- ADIPOQ -> ADIPOR1/ADIPOR2
- ADIPOR1/ADIPOR2 -> Calcium cation (indirect effect)
- Calcium cation -> CAMKK2
- CAMKK2 -> PRKAA2 group (PRKAA2, PRKAA1, PRKAB2, PRKAB1, PRKAG1, PRKAG2, PRKAG3) (phosphorylation)
- PRKAA2 group -> PPARGC1A; MLYCD (phosphorylation)
- PRKAA2 group -| ACACB; ACACA (phosphorylation)
- PRKAA2 group -> NAD+
- PRKAA2 group -| SREBF1 (indirect effect)
- NAD+ -> SIRT1
- Ethanol -| ADIPOR1/ADIPOR2; PRKAA2 group (indirect effect)
- Ethanol -> NOX4
- NOX4 -> Reactive oxygen species
- Reactive oxygen species -| AKT3/AKT2/AKT1
- Reactive oxygen species -> MAP3K5; MAP2K3/MAP2K6; MAP3K14
- MAP3K5 -> MAP2K4/MAP2K7
- MAP2K4/MAP2K7 -> MAPK8/MAPK10/MAPK9 (phosphorylation)
- AKT3/AKT2/AKT1 -> CTNNB1 (phosphorylation)
- AKT3/AKT2/AKT1 -| GSK3B (phosphorylation)
- GSK3B -| CTNNB1 (phosphorylation)
- CTNNB1 -> TCF7 group (TCF7, TCF7L1, TCF7L2, LEF1)
- TCF7 group => CCND1
- MAP2K3/MAP2K6 -> MAPK11 group (MAPK11, MAPK12, MAPK14, MAPK13)
- MAP3K14 -> CHUK group
- NFKBIA -/- RELA/NFKB1
- Acetaldehyde -| PRKAA2 group (indirect effect)
- Malonyl-CoA -| CPT1A/CPT1B/CPT1C
- Reactive oxygen species -| PRKAA2 group (indirect effect)

Genes
- ADH5 (109247164): alcohol dehydrogenase class-3 [K00121; EC 1.1.1.284, 1.1.1.1]
- ALDH3A2 (109245801): fatty aldehyde dehydrogenase isoform X1 [K00128; EC 1.2.1.3]
- ALDH16A1 (109253061): aldehyde dehydrogenase family 16 member A1 isoform X1 [K00128; EC 1.2.1.3]
- ALDH1B1 (109270117): aldehyde dehydrogenase X, mitochondrial [K00128; EC 1.2.1.3]
- ALDH2 (109277644): aldehyde dehydrogenase, mitochondrial [K00128; EC 1.2.1.3]
- 109276686: 4-trimethylaminobutyraldehyde dehydrogenase-like [K00149; EC 1.2.1.47, 1.2.1.3]
- ALDH9A1 (109276687): 4-trimethylaminobutyraldehyde dehydrogenase [K00149; EC 1.2.1.47, 1.2.1.3]
- ACOX3 (109269729): peroxisomal acyl-coenzyme A oxidase 3 isoform X1 [K00232; EC 1.3.3.6]
- ACOX1 (109276909): peroxisomal acyl-coenzyme A oxidase 1 isoform X1 [K00232; EC 1.3.3.6]
- ACADM (109266661): acyl-CoA dehydrogenase [K00249; EC 1.3.8.7]
- SCD (109272770): stearoyl-CoA desaturase (Delta-9 desaturase) [K00507; EC 1.14.19.1]
- SCD5 (109276814): stearoyl-CoA desaturase (Delta-9 desaturase) [K00507; EC 1.14.19.1]
- FASN (109276748): fatty acid synthase isoform X1 [K00665; EC 2.3.1.85]
- C2 (109260505): complement C2 isoform X1 [K01332; EC 3.4.21.43]
- MLYCD (109245626): malonyl-CoA decarboxylase, mitochondrial [K01578; EC 4.1.1.9]
- ACACB (109277478): acetyl-CoA carboxylase 2 isoform X1 [K01946; EC 6.4.1.2, 6.3.4.14, 2.1.3.15]
- CTNNB1 (109248805): catenin beta-1 [K02105]
- CASP3 (109251018): caspase-3 isoform X1 [K02187; EC 3.4.22.56]
- FADD (109246999): FAS-associated death domain protein [K02373]
- NFKB1 (109247385): nuclear factor NF-kappa-B p105 subunit isoform X1 [K02580]
- TCF7 (109250863): transcription factor 7 isoform X1 [K02620]
- RIPK1 (109249466): receptor-interacting serine/threonine-protein kinase 1 [K02861; EC 2.7.11.1]
- GSK3B (109266441): glycogen synthase kinase-3 beta isoform X1 [K03083; EC 2.7.11.26]
- TNF (109260532): tumor necrosis factor [K03156]
- TNFRSF1A (109276143): tumor necrosis factor receptor superfamily member 1A [K03158]
- TRADD (109270786): tumor necrosis factor receptor type 1-associated DEATH domain protein isoform X1 [K03171]
- TRAF3 (109274594): TNF receptor-associated factor 3 [K03174]
- TRAF6 (109279193): TNF receptor-associated factor 6 [K03175; EC 2.3.2.27]
- C1QA (109274281): complement C1q subcomponent subunit A [K03986]
- C1QB (109274283): complement C1q subcomponent subunit B [K03987]
- C1QC (109274282): complement C1q subcomponent subunit C [K03988]
- 109260502: complement component 4 [K03989]
- C3 (109261021): complement C3 isoform X1 [K03990]
- 109261022: complement C3-like [K03990]
- 109269880: complement component 5 [K03994]
- 109269885: complement component 5 [K03994]
- C3AR1 (109276067): C3a anaphylatoxin chemotactic receptor [K04009]
- C5AR1 (109253169): C5a anaphylatoxin chemotactic receptor 1 [K04010]
- FASLG (109252525): tumor necrosis factor ligand superfamily member 6 [K04389]
- FAS (109255367): tumor necrosis factor receptor superfamily member 6 [K04390]
- CD14 (109252176): monocyte differentiation antigen CD14 [K04391]
- CASP8 (109260762): caspase-8 isoform X1 [K04398; EC 3.4.22.61]
- TAB1 (109265583): TGF-beta-activated kinase 1 and MAP3K7-binding protein 1 isoform X1 [K04403]
- TAB2 (109252493): TGF-beta-activated kinase 1 and MAP3K7-binding protein 2 [K04404]
- MAP3K5 (109249879): mitogen-activated protein kinase kinase kinase 5 isoform X1 [K04426; EC 2.7.11.25]
- MAP3K7 (109263420): mitogen-activated protein kinase kinase kinase 7 isoform X1 [K04427; EC 2.7.11.25]
- MAP2K4 (109246076): dual specificity mitogen-activated protein kinase kinase 4 [K04430; EC 2.7.12.2]
- MAP2K7 (109254200): dual specificity mitogen-activated protein kinase kinase 7 isoform X1 [K04431; EC 2.7.12.2]
- MAP2K3 (109245742): dual specificity mitogen-activated protein kinase kinase 3 [K04432; EC 2.7.12.2]
- MAP2K6 (109277026): dual specificity mitogen-activated protein kinase kinase 6 isoform X1 [K04433; EC 2.7.12.2]
- MAPK8 (109264550): mitogen-activated protein kinase 8 isoform X1 [K04440; EC 2.7.11.24]
- MAPK10 (109276314): mitogen-activated protein kinase 10 isoform X1 [K04440; EC 2.7.11.24]
- MAPK9 (109278973): mitogen-activated protein kinase 9 isoform X1 [K04440; EC 2.7.11.24]
- MAPK11 (109265257): LOW QUALITY PROTEIN: mitogen-activated protein kinase 11 [K04441; EC 2.7.11.24]
- MAPK12 (109265767): mitogen-activated protein kinase 12 isoform X1 [K04441; EC 2.7.11.24]
- MAPK14 (109271512): mitogen-activated protein kinase 14 isoform X1 [K04441; EC 2.7.11.24]
- MAPK13 (109271515): mitogen-activated protein kinase 13 isoform X1 [K04441; EC 2.7.11.24]
- AKT3 (109251379): RAC-gamma serine/threonine-protein kinase isoform X1 [K04456; EC 2.7.11.1]
- AKT2 (109256570): RAC-beta serine/threonine-protein kinase [K04456; EC 2.7.11.1]
- AKT1 (109257810): RAC-alpha serine/threonine-protein kinase isoform X1 [K04456; EC 2.7.11.1]
- MAP3K14 (109258173): mitogen-activated protein kinase kinase kinase 14 isoform X1 [K04466; EC 2.7.11.25]
- CHUK (109272766): inhibitor of nuclear factor kappa-B kinase subunit alpha isoform X1 [K04467; EC 2.7.11.10]
- TCF7L1 (109263707): transcription factor 7-like 1 isoform X1 [K04490]
- TCF7L2 (109272915): transcription factor 7-like 2 isoform X1 [K04491]
- LEF1 (109247814): lymphoid enhancer-binding factor 1 isoform X1 [K04492]
- CCND1 (109246902): G1/S-specific cyclin-D1 [K04503]
- IL1B (109264508): interleukin-1 beta [K04519]
- MYD88 (109248749): myeloid differentiation primary response protein MyD88 isoform X1 [K04729]
- IRAK1 (109259848): LOW QUALITY PROTEIN: interleukin-1 receptor-associated kinase 1 [K04730; EC 2.7.11.1]
- IRAK4 (109248991): interleukin-1 receptor-associated kinase 4 [K04733; EC 2.7.11.1]
- NFKBIA (109253320): NF-kappa-B inhibitor alpha [K04734]
- RELA (109246747): transcription factor p65 isoform X1 [K04735]
- IL17RA (109276264): interleukin 17 receptor A [K05164]
- IL17RC (109254377): interleukin 17 receptor C [K05166]
- LY96 (109269359): lymphocyte antigen 96 [K05400]
- TIRAP (109250350): toll/interleukin-1 receptor domain-containing adapter protein isoform X1 [K05403]
- IL6 (109263814): interleukin-6 isoform X1 [K05405]
- IL12A (109262066): interleukin-12 subunit alpha isoform X1 [K05406]
- TBK1 (109270431): serine/threonine-protein kinase TBK1 isoform X1 [K05410; EC 2.7.11.10]
- IRF3 (109253050): interferon regulatory factor 3 isoform X1 [K05411]
- 109247112: interferon alpha [K05414]
- 109247120: interferon alpha [K05414]
- 109247123: interferon alpha [K05414]
- 109261306: interferon alpha [K05414]
- 109261307: interferon alpha [K05414]
- IFNB1 (109247124): interferon beta [K05415]
- IL12B (109257574): interleukin-12 subunit beta isoform X1 [K05425]
- IL17A (109271820): interleukin 17A [K05489]
- 109277737: C-X-C motif chemokine 1/2/3 [K05505]
- TICAM1 (109255994): TIR domain-containing adapter molecule 1 [K05842]
- SREBF1 (109245768): sterol regulatory element-binding protein 1 isoform X1 [K07197]
- PRKAA2 (109266797): 5'-AMP-activated protein kinase catalytic subunit alpha-2 isoform X1 [K07198; EC 2.7.11.31]
- PRKAA1 (109275841): 5'-AMP-activated protein kinase catalytic subunit alpha-1 isoform X1 [K07198; EC 2.7.11.31]
- PRKAB2 (109259142): 5'-AMP-activated protein kinase subunit beta-2 isoform X1 [K07199]
- PRKAB1 (109277549): 5'-AMP-activated protein kinase subunit beta-1 [K07199]
- PRKAG1 (109249057): 5'-AMP-activated protein kinase subunit gamma-1 isoform X1 [K07200]
- PRKAG2 (109252396): 5'-AMP-activated protein kinase subunit gamma-2 isoform X1 [K07200]
- PRKAG3 (109265053): 5'-AMP-activated protein kinase subunit gamma-3 isoform X1 [K07200]
- FOXO1 (109266009): forkhead box protein O1 [K07201]
- PPARGC1A (109269600): peroxisome proliferator-activated receptor gamma coactivator 1-alpha isoform X1 [K07202]
- IKBKB (109262264): inhibitor of nuclear factor kappa-B kinase subunit beta isoform X1 [K07209; EC 2.7.11.10]
- IKBKG (109261148): NF-kappa-B essential modulator [K07210]
- 109261721: NF-kappa-B essential modulator-like [K07210]
- IKBKE (109257640): inhibitor of nuclear factor kappa-B kinase subunit epsilon isoform X1 [K07211; EC 2.7.11.10]
- PPARA (109265727): peroxisome proliferator-activated receptor alpha [K07294]
- ADIPOQ (109275278): adiponectin [K07296]
- ADIPOR1 (109256522): adiponectin receptor [K07297]
- ADIPOR2 (109276244): adiponectin receptor [K07297]
- CAMKK2 (109277678): calcium/calmodulin-dependent protein kinase kinase 2 isoform X1 [K07359; EC 2.7.11.17]
- CYP2E1 (109256725): cytochrome P450 2E1 [K07415; EC 1.14.14.-]
- FABP1 (109264262): fatty acid-binding protein 1, liver [K08750]
- CPT1A (109246884): carnitine O-palmitoyltransferase 1, liver isoform isoform X1 [K08765; EC 2.3.1.21]
- FOXO3 (109263506): forkhead box protein O3 [K09408]
- ACADVL (109245981): very long chain acyl-CoA dehydrogenase [K09479; EC 1.3.8.9]
- CXCL8 (109277765): interleukin-8 [K10030]
- TLR4 (109269905): toll-like receptor 4 isoform X1 [K10160]
- ACACA (109251979): acetyl-CoA carboxylase 1 isoform X1 [K11262; EC 6.4.1.2, 6.3.4.14, 2.1.3.15]
- SIRT1 (109264323): NAD-dependent protein deacetylase sirtuin-1 isoform X1 [K11411; EC 2.3.1.286]
- TAB3 (109249383): TGF-beta-activated kinase 1 and MAP3K7-binding protein 3 isoform X1 [K12793]
- TRA2A (109263832): transformer-2 protein [K12897]
- TRA2B (109275256): transformer-2 protein [K12897]
- 109247202: alcohol dehydrogenase E chain isoform X1 [K13951; EC 1.1.1.1]
- ADH4 (109247175): alcohol dehydrogenase 4 [K13980; EC 1.1.1.1]
- ALDH7A1 (109250945): alpha-aminoadipic semialdehyde dehydrogenase [K14085; EC 1.2.1.31, 1.2.1.8, 1.2.1.3]
- LPIN2 (109248581): phosphatidate phosphatase LPIN [K15728; EC 3.1.3.4]
- LPIN1 (109268411): phosphatidate phosphatase LPIN [K15728; EC 3.1.3.4]
- LPIN3 (109272434): phosphatidate phosphatase LPIN [K15728; EC 3.1.3.4]
- CPT1B (109265787): carnitine O-palmitoyltransferase 1, muscle isoform isoform X1 [K19523; EC 2.3.1.21]
- CPT1C (109253045): carnitine O-palmitoyltransferase 1, brain isoform isoform X1 [K19524; EC 2.3.1.21]
- NOX4 (109267330): NADPH oxidase 4 [K21423; EC 1.6.3.-]
